Coenzyme A biosynthesis in Kosakonia oryziphila

Class: Cofactor biosynthesis. Proteins placed by automatic annotation (unreviewed entries).

Sub-pathway: CoA from (R)-pantothenate
Step 1 of 5: pantothenate kinase (EC 2.7.1.33). Genes: coaA (GA0061070_10917, A0A1C4GN14)
  (R)-pantothenate + ATP = (R)-4'-phosphopantothenate + ADP + H(+) [RHEA:16373]
Step 3 of 5: phosphopantothenoylcysteine decarboxylase (EC 4.1.1.36); phosphopantothenate--cysteine ligase (CTP) (EC 6.3.2.5). Genes: coaBC (GA0061070_1002131, A0A1C3ZSV1)
  N-[(R)-4-phosphopantothenoyl]-L-cysteine + H(+) = (R)-4'-phosphopantetheine + CO2 [RHEA:16793]
  (R)-4'-phosphopantothenate + L-cysteine + CTP = N-[(R)-4-phosphopantothenoyl]-L-cysteine + CMP + diphosphate + H(+) [RHEA:19397]
Step 4 of 5: pantetheine-phosphate adenylyltransferase (EC 2.7.7.3). Genes: coaD (GA0061070_1002126, A0A1C3ZS96)
  (R)-4'-phosphopantetheine + ATP + H(+) = 3'-dephospho-CoA + diphosphate [RHEA:19801]
Step 5 of 5: dephospho-CoA kinase (EC 2.7.1.24). Genes: coaE (GA0061070_1001177, A0A1C3Z6A7)
  3'-dephospho-CoA + ATP = ADP + CoA + H(+) [RHEA:18245]
